# Biotin metabolism - Pseudodesulfovibrio piezophilus
KEGG pathway dpi00780
Organism: Pseudodesulfovibrio piezophilus (Prokaryotes > Bacteria > Thermodesulfobacteriota > Pseudodesulfovibrio)
The steps and any description are KEGG's general ones. This genome's genes are matched to them by orthology.
Class: Metabolism > Metabolism of cofactors and vitamins

Pimeloyl-ACP biosynthesis, BioC-BioH pathway, malonyl-ACP => pimeloyl-ACP (module M00572, partly present):
1) Malonyl-[acyl-carrier protein] => Malonyl-[acp] methyl ester. Reaction R09543. No gene is listed for this step.
2) Malonyl-[acp] methyl ester => 3-Ketoglutaryl-[acp] methyl ester. Malonyl-[acp] methyl ester + Malonyl-[acyl-carrier protein] <=> 3-Ketoglutaryl-[acp] methyl ester + CO2 + Acyl-carrier protein (R10115, EC 2.3.1.179). Catalysed by 3-oxoacyl-[acyl-carrier-protein] synthase II: fabF (BN4_11609).
3) 3-Ketoglutaryl-[acp] methyl ester => 3-Hydroxyglutaryl-[acp] methyl ester. 3-Ketoglutaryl-[acp] methyl ester + NADPH + H+ <=> 3-Hydroxyglutaryl-[acp] methyl ester + NADP+ (R10116, EC 1.1.1.100). Catalysed by 3-oxoacyl-[acyl-carrier protein] reductase: fabG (BN4_11368), fabG (BN4_11611).
4) 3-Hydroxyglutaryl-[acp] methyl ester => Enoylglutaryl-[acp] methyl ester. 3-Hydroxyglutaryl-[acp] methyl ester <=> Enoylglutaryl-[acp] methyl ester + H2O (R10117, EC 4.2.1.59). Catalysed by 3-hydroxyacyl-[acyl-carrier-protein] dehydratase: fabZ (BN4_10202).
5) Enoylglutaryl-[acp] methyl ester => Glutaryl-[acp] methyl ester. Enoylglutaryl-[acp] methyl ester + NADPH + H+ <=> Glutaryl-[acp] methyl ester + NADP+ (R10118, EC 1.3.1.10). Catalysed by enoyl-[acyl-carrier protein] reductase I: fabI (BN4_12149).
6) Glutaryl-[acp] methyl ester => 3-Ketopimeloyl-[acp] methyl ester. Glutaryl-[acp] methyl ester + Malonyl-[acyl-carrier protein] <=> 3-Ketopimeloyl-[acp] methyl ester + CO2 + Acyl-carrier protein (R10119, EC 2.3.1.179). Catalysed by 3-oxoacyl-[acyl-carrier-protein] synthase II: fabF.
7) 3-Ketopimeloyl-[acp] methyl ester => 3-Hydroxypimeloyl-[acp] methyl ester. 3-Ketopimeloyl-[acp] methyl ester + NADPH + H+ <=> 3-Hydroxypimeloyl-[acp] methyl ester + NADP+ (R10120, EC 1.1.1.100). Catalysed by 3-oxoacyl-[acyl-carrier protein] reductase: fabG.
8) 3-Hydroxypimeloyl-[acp] methyl ester => Enoylpimeloyl-[acp] methyl ester. 3-Hydroxypimeloyl-[acp] methyl ester <=> Enoylpimeloyl-[acp] methyl ester + H2O (R10121, EC 4.2.1.59). Catalysed by 3-hydroxyacyl-[acyl-carrier-protein] dehydratase: fabZ.
9) Enoylpimeloyl-[acp] methyl ester => Pimeloyl-[acyl-carrier protein] methyl ester. Enoylpimeloyl-[acp] methyl ester + NADPH + H+ <=> Pimeloyl-[acyl-carrier protein] methyl ester + NADP+ (R10122, EC 1.3.1.10). Catalysed by enoyl-[acyl-carrier protein] reductase I: fabI.
10) Pimeloyl-[acyl-carrier protein] methyl ester => Pimeloyl-[acyl-carrier protein]. Reaction R09725. No gene is listed for this step.

Further reactions:
* 8-Amino-7-oxononanoate => 7,8-Diaminononanoate. S-Adenosyl-L-methionine + 8-Amino-7-oxononanoate <=> S-Adenosyl-4-methylthio-2-oxobutanoate + 7,8-Diaminononanoate (R03231, EC 2.6.1.62). Catalysed by adenosylmethionine---8-amino-7-oxononanoate aminotransferase: BN4_10452.
* Dethiobiotin => Biotin. Dethiobiotin + Sulfur donor + 2 S-Adenosyl-L-methionine + 2 e- + 2 H+ <=> Biotin + 2 L-Methionine + 2 5'-Deoxyadenosine (R01078, EC 2.8.1.6). Catalysed by biotin synthase: bioB (BN4_11690).
* Biotin => Biotinyl-5'-AMP. ATP + Biotin <=> Diphosphate + Biotinyl-5'-AMP (R01074, EC 6.3.4.15). Catalysed by BirA family transcriptional regulator, biotin operon repressor / biotin---[acetyl-CoA-carboxylase] ligase: birA (BN4_10418).
* Biotinyl-5'-AMP => Holo-[carboxylase]. Biotinyl-5'-AMP + Apo-[carboxylase] <=> AMP + Holo-[carboxylase] (R05145, EC 6.3.4.15). Catalysed by BirA family transcriptional regulator, biotin operon repressor / biotin---[acetyl-CoA-carboxylase] ligase: birA.
